Organism: Paenibacillus rhizosphaerae. Proteins placed by automatic annotation (unreviewed entries).

Sub-pathway: glutaryl-CoA from L-lysine
Step 6 of 6: dihydrolipoyllysine-residue succinyltransferase (EC 2.3.1.61). Genes: BK138_23625 (A0A1R1EJ49)
  N(6)-[(R)-dihydrolipoyl]-L-lysyl-[protein] + succinyl-CoA = N(6)-[(R)-S(8)-succinyldihydrolipoyl]-L-lysyl-[protein] + CoA [RHEA:15213]

Pathway: L-lysine degradation via saccharopine pathway (amino-acid degradation) in Paenibacillus rhizosphaerae.
